Lipoprotein biosynthesis (N-acyl transfer) in Sphingobacterium paramultivorum

Class: Protein modification. Proteins placed by automatic annotation (unreviewed entries).

Member: apolipoprotein N-acyltransferase (EC 2.3.1.269). Genes: lnt (HS960_15340, A0A7G5E4M2)
  N-terminal S-1,2-diacyl-sn-glyceryl-L-cysteinyl-[lipoprotein] + a glycerophospholipid = N-acyl-S-1,2-diacyl-sn-glyceryl-L-cysteinyl-[lipoprotein] + a 2-acyl-sn-glycero-3-phospholipid + H(+) [RHEA:48228]
